Oxalate degradation in Streptomyces acidicola

Class: Metabolic intermediate degradation. Proteins placed by automatic annotation (unreviewed entries).

Sub-pathway: CO(2) and formate from oxalate
Step 1 of 2: formyl-CoA transferase (EC 2.8.3.16). Genes: frc (FPZ41_16800, A0A5N8WS80), frc (FPZ41_18455, A0A5N8WUE4), frc (FPZ41_40520, A0A5N8X669)
  formyl-CoA + oxalate = oxalyl-CoA + formate [RHEA:16545]
